A KEGG organism pathway
Organism: Vagococcus penaei (Prokaryotes > Bacteria > Bacilli > Vagococcus)
Projected from a reference pathway through KEGG orthologs, so not all of it need apply to this organism.

Interactions and regulation (reference wiring, genes placed by orthology):
BW732_10480 [cheA] activates BW732_10490 [cheY] and BW732_10470 [cheB] by phosphorylation.
BW732_10470 [cheB] activates and inhibits BW732_10455 [mcp] by demethylation.
BW732_10455 [mcp] activates the complex of BW732_10460 [cheW]/BW732_10495 [cheW] + BW732_10480 [cheA].
BW732_10490 [cheY] acts indirectly on the complex of BW732_10505 [fliN] + BW732_10500 [fliM] + BW732_10360 [fliG].
BW732_10490 [cheY] dissociates from BW732_10485 [cheC].
BW732_10485 [cheC] binds BW732_10465 [cheD].
BW732_10465 [cheD] activates BW732_10455 [mcp].
The complex of BW732_10505 [fliN] + BW732_10500 [fliM] + BW732_10360 [fliG] acts indirectly on BW732_10335 [motA].
BW732_10475 [cheR] activates and inhibits BW732_10455 [mcp] by methylation.
BW732_10505 [fliN] inhibits BW732_10490 [cheY] by dephosphorylation.

Genes:
BW732_10455: hypothetical protein [K03406]
BW732_10480: chemotaxis protein CheA [K03407; EC 2.7.13.3]
BW732_10460: hypothetical protein [K03408]
BW732_10495: hypothetical protein [K03408]
BW732_10490: two-component system response regulator [K03413]
BW732_10485: chemotaxis protein CheC [K03410]
BW732_10470: chemotaxis response regulator protein-glutamate methylesterase [K03412; EC 3.1.1.61, 3.5.1.44]
BW732_10465: chemotaxis protein CheD [K03411; EC 3.5.1.44]
BW732_10475: chemotaxis protein CheR [K00575; EC 2.1.1.80]
BW732_10360: flagellar motor switch protein FliG [K02410]
BW732_10500: flagellar motor switch protein FliM [K02416]
BW732_10505: flagellar motor switch phosphatase FliY [K02417]
BW732_10335: flagellar motor protein MotA [K02556]

Name of this pathway: Bacterial chemotaxis - Vagococcus penaei
KEGG pathway vpi02030
Class: Cellular Processes > Cell motility

Chemotaxis is the process by which cells sense chemical gradients in their environment and then move towards more favorable conditions. In chemotaxis, events at the receptors control autophosphorylation of the CheA histidine kinase, and the phosphohistidine is the substrate for the response regulator CheY, which catalyzes the transfer of the phosphoryl group to a conserved aspartate. The resulting CheY-P can interact with the switch mechanism in the motor. This interaction causes a change in behavior, such as in direction or speed of rotation of flagella.
